Isopentenyl diphosphate biosynthesis via DXP pathway in Oryzicola mucosus

Class: Isoprenoid biosynthesis. Proteins placed by automatic annotation (unreviewed entries).

Sub-pathway: isopentenyl diphosphate from 1-deoxy-D-xylulose 5-phosphate
Step 3 of 6: 4-(cytidine 5'-diphospho)-2-C-methyl-D-erythritol kinase (EC 2.7.1.148). Genes: ispE (ICI42_15525, A0A8J6U0V6)
  4-CDP-2-C-methyl-D-erythritol + ATP = 4-CDP-2-C-methyl-D-erythritol 2-phosphate + ADP + H(+) [RHEA:18437]
Step 4 of 6: 2-C-methyl-D-erythritol 2,4-cyclodiphosphate synthase (EC 4.6.1.12); 2-C-methyl-D-erythritol 4-phosphate cytidylyltransferase (EC 2.7.7.60). Genes: ispDF (ICI42_16350, A0A8J6PMT4)
  4-CDP-2-C-methyl-D-erythritol 2-phosphate = 2-C-methyl-D-erythritol 2,4-cyclic diphosphate + CMP [RHEA:23864]
  2-C-methyl-D-erythritol 4-phosphate + CTP + H(+) = 4-CDP-2-C-methyl-D-erythritol + diphosphate [RHEA:13429]
Step 5 of 6: (E)-4-hydroxy-3-methylbut-2-enyl-diphosphate synthase (flavodoxin) (EC 1.17.7.3). Genes: ispG (ICI42_05940, A0A8J6U4F1)
  (2E)-4-hydroxy-3-methylbut-2-enyl diphosphate + oxidized [flavodoxin] + H2O + 2 H(+) = 2-C-methyl-D-erythritol 2,4-cyclic diphosphate + reduced [flavodoxin] [RHEA:43604]
Step 6 of 6: 4-hydroxy-3-methylbut-2-enyl diphosphate reductase (EC 1.17.7.4). Genes: ispH (ICI42_15315, A0A8J6PUM9)
  dimethylallyl diphosphate + 2 oxidized [2Fe-2S]-[ferredoxin] + H2O = (2E)-4-hydroxy-3-methylbut-2-enyl diphosphate + 2 reduced [2Fe-2S]-[ferredoxin] + 2 H(+) [RHEA:24825]
  isopentenyl diphosphate + 2 oxidized [2Fe-2S]-[ferredoxin] + H2O = (2E)-4-hydroxy-3-methylbut-2-enyl diphosphate + 2 reduced [2Fe-2S]-[ferredoxin] + 2 H(+) [RHEA:24488]
